Phenylalanine, tyrosine and tryptophan biosynthesis - Clostridium isatidis
KEGG pathway cia00400
Organism: Clostridium isatidis (Prokaryotes > Bacteria > Clostridia > Clostridium)
The steps and any description are KEGG's general ones. This genome's genes are matched to them by orthology.
Class: Metabolism > Amino acid metabolism

[Shikimate pathway, phosphoenolpyruvate + erythrose-4P => chorismate (module M00022, partly present)]
1. Phosphoenolpyruvate + D-Erythrose 4-phosphate => 2-Dehydro-3-deoxy-D-arabino-heptonate 7-phosphate. Phosphoenolpyruvate + D-Erythrose 4-phosphate + H2O <=> 2-Dehydro-3-deoxy-D-arabino-heptonate 7-phosphate + Orthophosphate (R01826, EC 2.5.1.54). Catalysed by 3-deoxy-7-phosphoheptulonate synthase: BEN51_08455.
2. 2-Dehydro-3-deoxy-D-arabino-heptonate 7-phosphate => 3-Dehydroquinate. 2-Dehydro-3-deoxy-D-arabino-heptonate 7-phosphate <=> 3-Dehydroquinate + Orthophosphate (R03083, EC 4.2.3.4). Catalysed by 3-dehydroquinate synthase: BEN51_08450.
3. 3-Dehydroquinate <=> 3-Dehydroshikimate. 3-Dehydroquinate <=> 3-Dehydroshikimate + H2O (R03084, EC 4.2.1.10). Catalysed by 3-dehydroquinate dehydratase I: BEN51_12020.
4. 3-Dehydroshikimate <=> Shikimate. Reaction R02413. No gene is listed for this step.
5. Shikimate => Shikimate 3-phosphate. ATP + Shikimate <=> ADP + Shikimate 3-phosphate (R02412, EC 2.7.1.71). Catalysed by shikimate kinase: BEN51_08425.
6. Shikimate 3-phosphate <=> 5-O-(1-Carboxyvinyl)-3-phosphoshikimate. Phosphoenolpyruvate + Shikimate 3-phosphate <=> Orthophosphate + 5-O-(1-Carboxyvinyl)-3-phosphoshikimate (R03460, EC 2.5.1.19). Catalysed by 3-phosphoshikimate 1-carboxyvinyltransferase: BEN51_08445.
7. 5-O-(1-Carboxyvinyl)-3-phosphoshikimate => Chorismate. 5-O-(1-Carboxyvinyl)-3-phosphoshikimate <=> Chorismate + Orthophosphate (R01714, EC 4.2.3.5). Catalysed by chorismate synthase: BEN51_08440.

[Tryptophan biosynthesis, chorismate => tryptophan (module M00023, partly present)]
1. Chorismate => Anthranilate. Chorismate + Ammonia <=> Anthranilate + Pyruvate + H2O (R00985, EC 4.1.3.27). Catalysed by anthranilate synthase component I: BEN51_12895. Alternatively: Chorismate + L-Glutamine <=> Anthranilate + Pyruvate + L-Glutamate (R00986, EC 4.1.3.27). Catalysed by anthranilate synthase component I: BEN51_12895.
2. Anthranilate <=> N-(5-Phospho-D-ribosyl)anthranilate. N-(5-Phospho-D-ribosyl)anthranilate + Diphosphate <=> Anthranilate + 5-Phospho-alpha-D-ribose 1-diphosphate (R01073, EC 2.4.2.18). Catalysed by anthranilate phosphoribosyltransferase: BEN51_12890.
3. N-(5-Phospho-D-ribosyl)anthranilate <=> 1-(2-Carboxyphenylamino)-1-deoxy-D-ribulose 5-phosphate (R03509, EC 5.3.1.24). Catalysed by phosphoribosylanthranilate isomerase: BEN51_12880.
4. 1-(2-Carboxyphenylamino)-1-deoxy-D-ribulose 5-phosphate <=> Indoleglycerol phosphate. 1-(2-Carboxyphenylamino)-1-deoxy-D-ribulose 5-phosphate <=> Indoleglycerol phosphate + CO2 + H2O (R03508, EC 4.1.1.48). Catalysed by indole-3-glycerol phosphate synthase: BEN51_12885.
5. Indoleglycerol phosphate <=> L-Tryptophan. L-Serine + Indoleglycerol phosphate <=> L-Tryptophan + D-Glyceraldehyde 3-phosphate + H2O (R02722, EC 4.2.1.20). Catalysed by tryptophan synthase alpha chain: BEN51_12870; tryptophan synthase beta chain: BEN51_12875.

[Tyrosine biosynthesis, chorismate => HPP => tyrosine (module M00025, partly present)]
1. Chorismate <=> Prephenate (R01715, EC 5.4.99.5). Catalysed by chorismate mutase / prephenate dehydratase: BEN51_08435.
2. Prephenate <=> 3-(4-Hydroxyphenyl)pyruvate. Prephenate + NAD+ <=> 3-(4-Hydroxyphenyl)pyruvate + CO2 + NADH + H+ (R01728, EC 1.3.1.12). Catalysed by prephenate dehydrogenase: BEN51_08420.
3. 3-(4-Hydroxyphenyl)pyruvate <=> L-Tyrosine. L-Tyrosine + 2-Oxoglutarate <=> 3-(4-Hydroxyphenyl)pyruvate + L-Glutamate (R00734, EC 2.6.1.1, 2.6.1.9). Catalysed by aspartate aminotransferase: BEN51_06505; histidinol-phosphate aminotransferase: BEN51_09955; aspartate aminotransferase: BEN51_07570.

[Further reactions]
  Prephenate => Phenylpyruvate. Prephenate <=> Phenylpyruvate + H2O + CO2 (R01373, EC 4.2.1.51). Catalysed by chorismate mutase / prephenate dehydratase: BEN51_08435.
  Phenylpyruvate <=> L-Phenylalanine. L-Phenylalanine + 2-Oxoglutarate <=> Phenylpyruvate + L-Glutamate (R00694, EC 2.6.1.1, 2.6.1.9). Catalysed by aspartate aminotransferase: BEN51_06505; histidinol-phosphate aminotransferase: BEN51_09955; aspartate aminotransferase: BEN51_07570.
  L-Arogenate => L-Phenylalanine. L-Arogenate <=> L-Phenylalanine + H2O + CO2 (R00691, EC 4.2.1.51). Catalysed by chorismate mutase / prephenate dehydratase: BEN51_08435.
  Indoleglycerol phosphate <=> Indole. Indoleglycerol phosphate <=> Indole + D-Glyceraldehyde 3-phosphate (R02340, EC 4.2.1.20). Catalysed by tryptophan synthase alpha chain: BEN51_12870; tryptophan synthase beta chain: BEN51_12875.
  Indole => L-Tryptophan. L-Serine + Indole <=> L-Tryptophan + H2O (R00674, EC 4.2.1.20). Catalysed by tryptophan synthase alpha chain: BEN51_12870; tryptophan synthase beta chain: BEN51_12875.
